Vitamin B6 metabolism - Mariniflexile rhizosphaerae
KEGG pathway marf00750
Organism: Mariniflexile rhizosphaerae (Prokaryotes > Bacteria > Bacteroidota > Mariniflexile)
Genes are placed on KEGG's reference pathway by orthology. The organism may not use every step.
Class: Metabolism > Metabolism of cofactors and vitamins

Reactions:
  2-Oxo-3-hydroxy-4-phosphobutanoate <=> O-Phospho-4-hydroxy-L-threonine. O-Phospho-4-hydroxy-L-threonine + 2-Oxoglutarate <=> 2-Oxo-3-hydroxy-4-phosphobutanoate + L-Glutamate (R05085, EC 2.6.1.52). Catalysed by phosphoserine aminotransferase: CJ739_4026.
  3-Amino-2-oxopropyl phosphate => Pyridoxine phosphate. 3-Amino-2-oxopropyl phosphate + 1-Deoxy-D-xylulose 5-phosphate <=> Pyridoxine phosphate + Orthophosphate + 2 H2O (R05838, EC 2.6.99.2). Catalysed by pyridoxine 5-phosphate synthase: CJ739_2010.
  Pyridoxine phosphate => Pyridoxal phosphate. Pyridoxine phosphate + Oxygen <=> Hydrogen peroxide + Pyridoxal phosphate (R00278, EC 1.4.3.5). Catalysed by pyridoxamine 5'-phosphate oxidase: CJ739_3554.
  O-Phospho-4-hydroxy-L-threonine => 4-Hydroxy-L-threonine. O-Phospho-4-hydroxy-L-threonine + H2O <=> 4-Hydroxy-L-threonine + Orthophosphate (R05086, EC 4.2.3.1). Catalysed by threonine synthase: CJ739_3523.
  Pyridoxine <=> Pyridoxal. Pyridoxine + Oxygen <=> Pyridoxal + Hydrogen peroxide (R01711, EC 1.4.3.5). Catalysed by pyridoxamine 5'-phosphate oxidase: CJ739_3554.
  Pyridoxamine phosphate => Pyridoxal phosphate. Pyridoxamine phosphate + H2O + Oxygen <=> Pyridoxal phosphate + Ammonia + Hydrogen peroxide (R00277, EC 1.4.3.5). Catalysed by pyridoxamine 5'-phosphate oxidase: CJ739_3554.
  Pyridoxamine <=> Pyridoxal. Pyridoxamine + H2O + Oxygen <=> Pyridoxal + Ammonia + Hydrogen peroxide (R01710, EC 1.4.3.5). Catalysed by pyridoxamine 5'-phosphate oxidase: CJ739_3554.
